# Methane metabolism - Bradyrhizobium quebecense
KEGG pathway bqb00680
Organism: Bradyrhizobium quebecense (Prokaryotes > Bacteria > Alphaproteobacteria > Bradyrhizobium)
Projected from a reference pathway through KEGG orthologs, so not all of it need apply to this organism.
Class: Metabolism > Energy metabolism

Methane is metabolized principally by methanotrophs and methanogens in the global carbon cycle. Methanotrophs consume methane as the only source of carbon, while methanogens produce methane as a metabolic byproduct. Methylotrophs, which are microorganisms that can obtain energy for growth by oxidizing one-carbon compounds, such as methanol and methane, are situated between methanotrophs and methanogens. Methanogens can obtain energy for growth by converting a limited number of substrates to methane under anaerobic conditions. Three types of methanogenic pathways are known: CO2 to methane, methanol to methane, and acetate to methane. Methanogens use 2-mercaptoethanesulfonate (CoM; coenzyme M) as the terminal methyl carrier in methanogenesis and have four enzymes for CoM biosynthesis. Coenzyme B-Coenzyme M heterodisulfide reductase (Hdr), requiring for the final reaction steps of methanogenic pathway, is divided into two types: cytoplasmic HdrABC in most methanogens and membrane-bound HdrED in Methanosarcina species. In methanotrophs and methyltrophs methane is oxidized to form formaldehyde, which is at the diverging point for further oxidation to CO2 for energy source and assimilation for biosynthesis. There are three pathways that convert formaldehyde to C2 or C3 compounds: serine pathway, ribulose monophosphate pathway, and xylulose monophosphate pathway. The first two pathways are found in prokaryotes and the third is found in yeast. As a special case of methylotrophs, various amines can be used as carbon sources in trimethylamine metabolism.

Serine biosynthesis, glycerate-3P => serine (module M00020, complete in this genome):
Step 1: 3-Phospho-D-glycerate => 3-Phosphonooxypyruvate. 3-Phospho-D-glycerate + NAD+ <=> 3-Phosphonooxypyruvate + NADH + H+ (R01513, EC 1.1.1.95). Catalysed by D-3-phosphoglycerate dehydrogenase / 2-oxoglutarate reductase: J4P68_0008320, serA (J4P68_0026900), J4P68_0026995, J4P68_0028735, serA (J4P68_0029580), J4P68_0031755, J4P68_0033295, J4P68_0039355.
Step 2: 3-Phosphonooxypyruvate => O-Phospho-L-serine. O-Phospho-L-serine + 2-Oxoglutarate <=> 3-Phosphonooxypyruvate + L-Glutamate (R04173, EC 2.6.1.52). Catalysed by phosphoserine aminotransferase: J4P68_0026895.
Step 3: O-Phospho-L-serine => L-Serine. O-Phospho-L-serine + H2O <=> L-Serine + Orthophosphate (R00582, EC 3.1.3.3). Catalysed by phosphoserine phosphatase: serB (J4P68_0008170).

Formaldehyde assimilation, serine pathway (module M00346, partly present):
Step 1: Glycine => L-Serine. 5,10-Methylenetetrahydrofolate + Glycine + H2O <=> Tetrahydrofolate + L-Serine (R00945, EC 2.1.2.1). Catalysed by glycine hydroxymethyltransferase: J4P68_0001670, J4P68_0010805.
Step 2: L-Serine => Hydroxypyruvate. L-Serine + Glyoxylate <=> Hydroxypyruvate + Glycine (R00588, EC 2.6.1.45). Catalysed by alanine-glyoxylate transaminase / serine-glyoxylate transaminase / serine-pyruvate transaminase: J4P68_0006945, J4P68_0006960, J4P68_0017795.
Step 3: Hydroxypyruvate => D-Glycerate. Reaction R01388. No gene is listed for this step.
Step 4: D-Glycerate => 2-Phospho-D-glycerate. D-Glycerate + ATP <=> 2-Phospho-D-glycerate + ADP (R08572, EC 2.7.1.165). Catalysed by glycerate 2-kinase: J4P68_0003600, J4P68_0022570.
Step 5: 2-Phospho-D-glycerate <=> Phosphoenolpyruvate. 2-Phospho-D-glycerate <=> Phosphoenolpyruvate + H2O (R00658, EC 4.2.1.11). Catalysed by enolase 1/2/3: eno (J4P68_0000595).
Step 6: Phosphoenolpyruvate => Oxaloacetate. Orthophosphate + Oxaloacetate <=> H2O + Phosphoenolpyruvate + CO2 (R00345, EC 4.1.1.31). Catalysed by phosphoenolpyruvate carboxylase: ppc (J4P68_0031935).
Step 7: Oxaloacetate => (S)-Malate. (S)-Malate + NAD+ <=> Oxaloacetate + NADH + H+ (R00342, EC 1.1.1.37). Catalysed by malate dehydrogenase: mdh (J4P68_0018250).
Step 8: (S)-Malate => L-Malyl-CoA. Reaction R01256. No gene is listed for this step.
Step 9: L-Malyl-CoA => Glyoxylate. Reaction R00473. No gene is listed for this step.
Step 10: Glyoxylate => Glycine. Reaction R00588 (J4P68_0006945, J4P68_0006960, J4P68_0017795), as in step 2 of module M00346.

F420 biosynthesis, archaea (module M00378, partly present):
Step 1: 5-Amino-6-(1-D-ribitylamino)uracil => 5-Amino-5-(4-hydroxybenzyl)-6-(D-ribitylimino)-5,6-dihydrouracil. 5-Amino-6-(1-D-ribitylamino)uracil + L-Tyrosine + S-Adenosyl-L-methionine <=> 5-Amino-5-(4-hydroxybenzyl)-6-(D-ribitylimino)-5,6-dihydrouracil + Iminoglycine + L-Methionine + 5'-Deoxyadenosine (R12161, EC 2.5.1.147). Catalysed by FO synthase: cofH (J4P68_0009780).
Step 2: 5-Amino-5-(4-hydroxybenzyl)-6-(D-ribitylimino)-5,6-dihydrouracil => 7,8-Didemethyl-8-hydroxy-5-deazariboflavin. 5-Amino-5-(4-hydroxybenzyl)-6-(D-ribitylimino)-5,6-dihydrouracil + S-Adenosyl-L-methionine <=> 7,8-Didemethyl-8-hydroxy-5-deazariboflavin + Ammonia + L-Methionine + 5'-Deoxyadenosine (R12162, EC 4.3.1.32). Catalysed by FO synthase: cofH.
Step 3: New starting compound: (2S)-2-Phospholactate => (2S)-Lactyl-2-diphospho-5'-guanosine. (2S)-2-Phospholactate + GTP <=> (2S)-Lactyl-2-diphospho-5'-guanosine + Diphosphate (R09397, EC 2.7.7.68). Catalysed by 2-phospho-L-lactate/phosphoenolpyruvate guanylyltransferase: cofC (J4P68_0009785).
Step 4: (2S)-Lactyl-2-diphospho-5'-guanosine + 7,8-Didemethyl-8-hydroxy-5-deazariboflavin => Coenzyme F420-0. 7,8-Didemethyl-8-hydroxy-5-deazariboflavin + (2S)-Lactyl-2-diphospho-5'-guanosine <=> Coenzyme F420-0 + GMP (R09398, EC 2.7.8.28). Catalysed by LPPG:FO 2-phospho-L-lactate transferase: cofD (J4P68_0009790).
Step 5: Coenzyme F420-0 => Coenzyme F420-1. Coenzyme F420-0 + GTP + L-Glutamate <=> Coenzyme F420-1 + GDP + Orthophosphate (R09399, EC 6.3.2.31). Catalysed by coenzyme F420-0:L-glutamate ligase / coenzyme F420-1:gamma-L-glutamate ligase: cofE (J4P68_0009795).
Step 6: Coenzyme F420-1 => Coenzyme F420. Coenzyme F420-1 + GTP + L-Glutamate <=> Coenzyme F420 + GDP + Orthophosphate (R09400, EC 6.3.2.34). Catalysed by coenzyme F420-0:L-glutamate ligase / coenzyme F420-1:gamma-L-glutamate ligase: cofE.

Formaldehyde assimilation, xylulose monophosphate pathway (module M00344, partly present):
Step 1: Formaldehyde => Glycerone. Reaction R01440. No gene is listed for this step.
Step 2: Glycerone => Glycerone phosphate. Reaction R01011. No gene is listed for this step.
Step 3: Glycerone phosphate <=> D-Fructose 1,6-bisphosphate. D-Fructose 1,6-bisphosphate <=> Glycerone phosphate + D-Glyceraldehyde 3-phosphate (R01068, EC 4.1.2.13). Catalysed by fructose-bisphosphate aldolase, class I: J4P68_0013380; fructose-bisphosphate aldolase, class II: fba (J4P68_0013375), fba (J4P68_0033475).
Step 4: D-Fructose 1,6-bisphosphate => D-Fructose 6-phosphate. D-Fructose 1,6-bisphosphate + H2O <=> D-Fructose 6-phosphate + Orthophosphate (R00762, EC 3.1.3.11). Catalysed by fructose-1,6-bisphosphatase I: J4P68_0033460; fructose-1,6-bisphosphatase II / sedoheptulose-1,7-bisphosphatase: glpX (J4P68_0038325).

Further reactions:
Acetate <=> Acetyl phosphate. ATP + Acetate <=> ADP + Acetyl phosphate (R00315, EC 2.7.2.1). Catalysed by acetate kinase: J4P68_0011310.
Acetyl phosphate <=> Acetyl-CoA. Acetyl-CoA + Orthophosphate <=> CoA + Acetyl phosphate (R00230, EC 2.3.1.8). Catalysed by phosphate acetyltransferase: J4P68_0011315.
Acetate <=> Acetyl-CoA. ATP + Acetate + CoA <=> AMP + Diphosphate + Acetyl-CoA (R00235, EC 6.2.1.1). Catalysed by acetyl-CoA synthetase: J4P68_0011575, acs (J4P68_0018955), J4P68_0034715, J4P68_0035955.
(2R)-3-Sulfolactate => 3-Sulfopyruvate. (2R)-3-Sulfolactate + NAD+ <=> 3-Sulfopyruvate + NADH + H+ (R07136, EC 1.1.1.37). Catalysed by malate dehydrogenase: mdh.
D-Fructose 6-phosphate => D-Fructose 1,6-bisphosphate. ATP + D-Fructose 6-phosphate <=> ADP + D-Fructose 1,6-bisphosphate (R00756, EC 2.7.1.11). Catalysed by ATP-dependent phosphofructokinase / diphosphate-dependent phosphofructokinase: J4P68_0034595.
Methanol => Formaldehyde. Methanol + 2 Ferricytochrome cL <=> Formaldehyde + 2 Ferrocytochrome cL + 2 H+ (R01146, EC 1.1.2.10). Catalysed by lanthanide-dependent methanol dehydrogenase: J4P68_0007440.
L-Serine => 5,10-Methylenetetrahydromethanopterin. L-Serine + 5,6,7,8-Tetrahydromethanopterin <=> 5,10-Methylenetetrahydromethanopterin + Glycine + H2O (R09099, EC 2.1.2.1). Catalysed by glycine hydroxymethyltransferase: J4P68_0001670, J4P68_0010805.
2-Phospho-D-glycerate <=> 3-Phospho-D-glycerate (R01518, EC 5.4.2.11). Catalysed by 2,3-bisphosphoglycerate-dependent phosphoglycerate mutase: J4P68_0019530.
Phosphoenolpyruvate => Enolpyruvoyl-2-diphospho-5'-guanosine. Phosphoenolpyruvate + GTP <=> Enolpyruvoyl-2-diphospho-5'-guanosine + Diphosphate (R12646, EC 2.7.7.105). Catalysed by 2-phospho-L-lactate/phosphoenolpyruvate guanylyltransferase: cofC.
Enolpyruvoyl-2-diphospho-5'-guanosine + 7,8-Didemethyl-8-hydroxy-5-deazariboflavin => Dehydro coenzyme F420-0. Enolpyruvoyl-2-diphospho-5'-guanosine + 7,8-Didemethyl-8-hydroxy-5-deazariboflavin <=> GMP + Dehydro coenzyme F420-0 (R12648, EC 2.7.8.28). Catalysed by LPPG:FO 2-phospho-L-lactate transferase: cofD.
Formate => CO2. Formate + NAD+ <=> H+ + CO2 + NADH (R00519, EC 1.17.1.9). Catalysed by formate dehydrogenase major subunit: J4P68_0003800, fdhF (J4P68_0007875), fdhF (J4P68_0033060); formate dehydrogenase iron-sulfur subunit: fdh3B (J4P68_0003795), J4P68_0033065; formate dehydrogenase subunit delta: J4P68_0033050; formate dehydrogenase subunit gamma: J4P68_0003790, J4P68_0033070; formate dehydrogenase beta subunit: J4P68_0007880.
Formaldehyde <=> S-(Hydroxymethyl)glutathione. Glutathione + Formaldehyde <=> S-(Hydroxymethyl)glutathione (R06982, EC 4.4.1.22). Catalysed by S-(hydroxymethyl)glutathione synthase: gfa (J4P68_0007425).
S-(Hydroxymethyl)glutathione => S-Formylglutathione. S-(Hydroxymethyl)glutathione + NAD+ <=> S-Formylglutathione + NADH + H+ (R06983, EC 1.1.1.284). Catalysed by S-(hydroxymethyl)glutathione dehydrogenase / alcohol dehydrogenase: J4P68_0007430, J4P68_0022270, J4P68_0033230.
S-Formylglutathione => Formate. S-Formylglutathione + H2O <=> Formate + Glutathione (R00527, EC 3.1.2.12). Catalysed by S-formylglutathione hydrolase: fghA (J4P68_0007465).

Modules complete in this genome:
Serine biosynthesis, glycerate-3P => serine (M00020)
